MapMan bin: Cytoskeleton organisation > microtubular network > microtubule Tubulin heterodimer formation > Augmin gamma-Tubulin Ring Complex recruiting complex > component AUG1
Species: Brassica napus
Database: MapMan bin assignment (PLAZA 5.0)
Identifier: 20.1.2.2.1
Parent bin: Cytoskeleton organisation > microtubular network > microtubule Tubulin heterodimer formation > Augmin gamma-Tubulin Ring Complex recruiting complex

Genes assigned to this bin (4):
A04p31520, A03p23240, C04p68950, C03p27740
